MapMan bin: Cell division > DNA replication > telomere replication > telomeric dsDNA-binding protein
Species: Manihot esculenta
Database: MapMan bin assignment (MapMan store resource 540)
Identifier: 13.1.5.3
Parent bin: Cell division > DNA replication > telomere replication

Genes assigned to this bin (12):
- LOC110606556 (cilia- and flagella-associated protein 251)
- LOC110613543 (uncharacterized LOC110613543)
- LOC110618811 (telomere repeat-binding protein 3)
- LOC110620807 (telomere repeat-binding protein 3)
- LOC110622784 (telomere repeat-binding protein 5)
- LOC110622793 (uncharacterized LOC110622793)
- LOC110622911 (uncharacterized LOC110622911)
- LOC110624889 (telomere repeat-binding protein 3)
- LOC110624934 (uncharacterized LOC110624934)
- LOC110626403 (uncharacterized LOC110626403)
- LOC110626856 (uncharacterized LOC110626856)
- manes.02g131200
